Organism: Zea mays
Source: PlantRegMap
Method: promoter motif matches that lie in conserved elements or pass the FunTFBS conservation filter

Targets with a functional binding site (FunTFBS) (10):
GRMZM2G025832, GRMZM2G055667, GRMZM2G063340, GRMZM2G065896, GRMZM2G067985, GRMZM2G085194, GRMZM2G134496, GRMZM2G136887, GRMZM2G335738, GRMZM5G871262

Targets with a motif in a conserved element (28):
AC212732.4_FG005, GRMZM2G015985, GRMZM2G019945, GRMZM2G028492, GRMZM2G043368, GRMZM2G060206, GRMZM2G065781, GRMZM2G070685, GRMZM2G094090, GRMZM2G114748, GRMZM2G128754, GRMZM2G144978, GRMZM2G146437, GRMZM2G180172, GRMZM2G309747, GRMZM2G314233, GRMZM2G335564, GRMZM2G361049, GRMZM2G384979, GRMZM2G396922, GRMZM2G470242, GRMZM5G839924, GRMZM5G841594, GRMZM5G853723, GRMZM5G875999,
GRMZM5G876518, GRMZM5G878542, GRMZM6G791392

Regulon: GRMZM2G101499 targets
Family: SBP
